Glyoxylate and dicarboxylate metabolism in Paraburkholderia fungorum
Subsystem of Paraburkholderia_fungorum_MAG_03_testmultiplegenomes (TheMEMOLab/SalmonMicrobialGenomeAtlas_SMGA), a genome-scale metabolic model of Paraburkholderia fungorum. It holds 19 reactions and 46 genes.

1. (R)-3-Hydroxybutanoyl-CoA:NADP+ oxidoreductase
   (R)-3-hydroxybutanoyl-CoA(4-) + Nicotinamide adenine dinucleotide phosphate <-> Acetoacetyl-CoA + proton + Nicotinamide adenine dinucleotide phosphate - reduced  (cytosol)
   Genes: Paraburkholderia_fungorum_MAG_03__testmultiplegenomes.RAST.CDS.960

2. glu-L[c]:ferredoxin oxidoreductase (transaminating)
   Oxidized ferredoxin + 2 L-glutamate <-> 2-Oxoglutarate + Reduced ferredoxin + L-glutamine  (cytosol)
   Genes: Paraburkholderia_fungorum_MAG_03__testmultiplegenomes.RAST.CDS.844

3. Glyoxylate synthase, reversible
   Coenzyme A + proton + L-malate <-> Acetyl-CoA + glyoxylate + Water  (cytosol)
   Genes: Paraburkholderia_fungorum_MAG_03__testmultiplegenomes.RAST.CDS.488

4. (3S)-3-Carboxy-3-hydroxypropanoyl-CoA glyoxylate-lyase
   Malyl-CoA (iSO783) <-> Acetyl-CoA + glyoxylate + proton  (cytosol)
   Genes: Paraburkholderia_fungorum_MAG_03__testmultiplegenomes.RAST.CDS.4114

5. glyoxalate carboligase, EC 4.1.1.47
   2 glyoxylate + proton -> 2-Hydroxy-3-oxopropanoate + Carbon dioxide  (cytosol)
   Genes: Paraburkholderia_fungorum_MAG_03__testmultiplegenomes.RAST.CDS.1028

6. hydroxypyruvate isomerase, EC 5.3.1.22
   3-hydroxypyruvate <-> 2-Hydroxy-3-oxopropanoate  (cytosol)
   Genes: Paraburkholderia_fungorum_MAG_03__testmultiplegenomes.RAST.CDS.1029

7. tartronate semialdehyde reductase irreversible
   2-Hydroxy-3-oxopropanoate + proton + Nicotinamide adenine dinucleotide - reduced -> D-glycerate + Nicotinamide adenine dinucleotide  (cytosol)
   Genes: Paraburkholderia_fungorum_MAG_03__testmultiplegenomes.RAST.CDS.1030 or Paraburkholderia_fungorum_MAG_03__testmultiplegenomes.RAST.CDS.4471 or Paraburkholderia_fungorum_MAG_03__testmultiplegenomes.RAST.CDS.5546 or Paraburkholderia_fungorum_MAG_03__testmultiplegenomes.RAST.CDS.577 or Paraburkholderia_fungorum_MAG_03__testmultiplegenomes.RAST.CDS.4208

8. (R,R)-tartrate carboxy-lyase (D-glycerate-forming)
   proton + L-tartrate <-> Carbon dioxide + D-glycerate  (cytosol)
   Genes: Paraburkholderia_fungorum_MAG_03__testmultiplegenomes.RAST.CDS.1512

9. tartronate semialdehyde reductase, NADP
   2-Hydroxy-3-oxopropanoate + proton + Nicotinamide adenine dinucleotide phosphate - reduced <-> D-glycerate + Nicotinamide adenine dinucleotide phosphate  (cytosol)
   Genes: Paraburkholderia_fungorum_MAG_03__testmultiplegenomes.RAST.CDS.1030 or Paraburkholderia_fungorum_MAG_03__testmultiplegenomes.RAST.CDS.5546 or Paraburkholderia_fungorum_MAG_03__testmultiplegenomes.RAST.CDS.4471 or Paraburkholderia_fungorum_MAG_03__testmultiplegenomes.RAST.CDS.577 or Paraburkholderia_fungorum_MAG_03__testmultiplegenomes.RAST.CDS.4208

10. Glyoxylate Oxidase
   glyoxylate + Water + Nicotinamide adenine dinucleotide -> 2 proton + Nicotinamide adenine dinucleotide - reduced + oxalate(2-)  (cytosol)
   Genes: Paraburkholderia_fungorum_MAG_03__testmultiplegenomes.RAST.CDS.6371 or Paraburkholderia_fungorum_MAG_03__testmultiplegenomes.RAST.CDS.4203 or Paraburkholderia_fungorum_MAG_03__testmultiplegenomes.RAST.CDS.5239 or Paraburkholderia_fungorum_MAG_03__testmultiplegenomes.RAST.CDS.5297 or Paraburkholderia_fungorum_MAG_03__testmultiplegenomes.RAST.CDS.3574 or Paraburkholderia_fungorum_MAG_03__testmultiplegenomes.RAST.CDS.5110 or Paraburkholderia_fungorum_MAG_03__testmultiplegenomes.RAST.CDS.6050 or Paraburkholderia_fungorum_MAG_03__testmultiplegenomes.RAST.CDS.3015 or Paraburkholderia_fungorum_MAG_03__testmultiplegenomes.RAST.CDS.2176 or Paraburkholderia_fungorum_MAG_03__testmultiplegenomes.RAST.CDS.5956 or Paraburkholderia_fungorum_MAG_03__testmultiplegenomes.RAST.CDS.5848 or Paraburkholderia_fungorum_MAG_03__testmultiplegenomes.RAST.CDS.3573 or Paraburkholderia_fungorum_MAG_03__testmultiplegenomes.RAST.CDS.6065 or Paraburkholderia_fungorum_MAG_03__testmultiplegenomes.RAST.CDS.4312 or Paraburkholderia_fungorum_MAG_03__testmultiplegenomes.RAST.CDS.1120 or Paraburkholderia_fungorum_MAG_03__testmultiplegenomes.RAST.CDS.6638

11. Formyl-CoA transferase
   formyl-CoA(4-) + proton + oxalate(2-) -> Formate + oxalyl-CoA  (cytosol)
   Genes: Paraburkholderia_fungorum_MAG_03__testmultiplegenomes.RAST.CDS.1127 or Paraburkholderia_fungorum_MAG_03__testmultiplegenomes.RAST.CDS.3981

12. Formate Dehydrogenase, EC 1.2.1.2
   Formate + Nicotinamide adenine dinucleotide -> Carbon dioxide + Nicotinamide adenine dinucleotide - reduced  (cytosol)
   Genes: Paraburkholderia_fungorum_MAG_03__testmultiplegenomes.RAST.CDS.3679 or Paraburkholderia_fungorum_MAG_03__testmultiplegenomes.RAST.CDS.3678 or Paraburkholderia_fungorum_MAG_03__testmultiplegenomes.RAST.CDS.45 or Paraburkholderia_fungorum_MAG_03__testmultiplegenomes.RAST.CDS.3676 or (Paraburkholderia_fungorum_MAG_03__testmultiplegenomes.RAST.CDS.632 or Paraburkholderia_fungorum_MAG_03__testmultiplegenomes.RAST.CDS.1922 or Paraburkholderia_fungorum_MAG_03__testmultiplegenomes.RAST.CDS.469 or Paraburkholderia_fungorum_MAG_03__testmultiplegenomes.RAST.CDS.2495) or Paraburkholderia_fungorum_MAG_03__testmultiplegenomes.RAST.CDS.3677

13. Glycolate dehydrogenase (NAD), EC 1.1.1.26, 1.1.1.29, 1.1.1.79
   glyoxylate + proton + Nicotinamide adenine dinucleotide - reduced -> glycolate + Nicotinamide adenine dinucleotide  (cytosol)
   Genes: Paraburkholderia_fungorum_MAG_03__testmultiplegenomes.RAST.CDS.3117

14. Glycolate oxidase, EC 1.1.3.15
   glycolate + O2 -> glyoxylate + Hydrogen peroxide  (cytosol)
   Genes: Paraburkholderia_fungorum_MAG_03__testmultiplegenomes.RAST.CDS.807

15. Glycolate Dehydrogenase (NADP), EC 1.1.1.79
   glyoxylate + proton + Nicotinamide adenine dinucleotide phosphate - reduced -> glycolate + Nicotinamide adenine dinucleotide phosphate  (cytosol)
   Genes: Paraburkholderia_fungorum_MAG_03__testmultiplegenomes.RAST.CDS.3117 or Paraburkholderia_fungorum_MAG_03__testmultiplegenomes.RAST.CDS.3117

16. Glycolate oxidase
   glycolate + Ubiquinone-8 -> glyoxylate + Ubiquinol-8  (cytosol)
   Genes: Paraburkholderia_fungorum_MAG_03__testmultiplegenomes.RAST.CDS.809 and Paraburkholderia_fungorum_MAG_03__testmultiplegenomes.RAST.CDS.807 and Paraburkholderia_fungorum_MAG_03__testmultiplegenomes.RAST.CDS.808

17. Glycolate oxidase
   glycolate + Menaquinone 8 -> glyoxylate + Menaquinol 8  (cytosol)
   Genes: Paraburkholderia_fungorum_MAG_03__testmultiplegenomes.RAST.CDS.808 and Paraburkholderia_fungorum_MAG_03__testmultiplegenomes.RAST.CDS.807 and Paraburkholderia_fungorum_MAG_03__testmultiplegenomes.RAST.CDS.809

18. Glycolate oxidase
   2-Demethylmenaquinone 8 + glycolate -> 2-Demethylmenaquinol 8 + glyoxylate  (cytosol)
   Genes: Paraburkholderia_fungorum_MAG_03__testmultiplegenomes.RAST.CDS.808 and Paraburkholderia_fungorum_MAG_03__testmultiplegenomes.RAST.CDS.807 and Paraburkholderia_fungorum_MAG_03__testmultiplegenomes.RAST.CDS.809

19. Phosphoglycolate Phosphatase, EC 3.1.3.18
   2-phosphonatoglycolate(3-) + Water -> glycolate + hydrogenphosphate  (cytosol)
   Genes: Paraburkholderia_fungorum_MAG_03__testmultiplegenomes.RAST.CDS.3390 or Paraburkholderia_fungorum_MAG_03__testmultiplegenomes.RAST.CDS.3682 or Paraburkholderia_fungorum_MAG_03__testmultiplegenomes.RAST.CDS.3682 or Paraburkholderia_fungorum_MAG_03__testmultiplegenomes.RAST.CDS.3126